5-phospho-alpha-D-ribose 1-diphosphate biosynthesis in Pontibacterium sinense

Class: Metabolic intermediate biosynthesis. Proteins placed by automatic annotation (unreviewed entries).

Sub-pathway: 5-phospho-alpha-D-ribose 1-diphosphate from D-ribose 5-phosphate (route I)
Step 1 of 1: ribose-phosphate diphosphokinase (EC 2.7.6.1). Genes: prs (IOQ59_12730, A0A8J7FEE1)
  D-ribose 5-phosphate + ATP = 5-phospho-alpha-D-ribose 1-diphosphate + AMP + H(+) [RHEA:15609]

Sub-pathway: 5-phospho-alpha-D-ribose 1-diphosphate from D-ribose 5-phosphate (route II)
Step 3 of 3: ribose 1,5-bisphosphate phosphokinase (EC 2.7.4.23). Genes: phnN (IOQ59_07145, A0A8J7K9P9)
  alpha-D-ribose 1,5-bisphosphate + ATP = 5-phospho-alpha-D-ribose 1-diphosphate + ADP [RHEA:20109]
